Organism: Lichenicoccus roseus. Proteins placed by automatic annotation (unreviewed entries).

Member: glucose-1-phosphate adenylyltransferase (EC 2.7.7.27). Genes: glgC (FE263_15450, A0A5R9JC30)
  alpha-D-glucose 1-phosphate + ATP + H(+) = ADP-alpha-D-glucose + diphosphate [RHEA:12120]
Other members. Genes: glgB (FE263_10155, A0A5R9J7E1)

Pathway: glycogen biosynthesis (glycan biosynthesis) in Lichenicoccus roseus.
